Lipoic acid metabolism - Streptococcus pluranimalium
KEGG pathway splr00785
Organism: Streptococcus pluranimalium (Prokaryotes > Bacteria > Bacilli > Streptococcus)
The steps and any description are KEGG's general ones. This genome's genes are matched to them by orthology.
Class: Metabolism > Metabolism of cofactors and vitamins

Pyruvate oxidation, pyruvate => acetyl-CoA (module M00307, complete in this genome)
1. Pyruvate + Thiamin diphosphate => 2-(alpha-Hydroxyethyl)thiamine diphosphate. Pyruvate + Thiamin diphosphate <=> 2-(alpha-Hydroxyethyl)thiamine diphosphate + CO2 (R00014, EC 1.2.4.1). Catalysed by pyruvate dehydrogenase E1 component subunit alpha: C0J00_09605; pyruvate dehydrogenase E1 component subunit beta: C0J00_09600.
2. 2-(alpha-Hydroxyethyl)thiamine diphosphate + Enzyme N6-(lipoyl)lysine <=> [Dihydrolipoyllysine-residue acetyltransferase] S-acetyldihydrolipoyllysine + Thiamin diphosphate (R03270, EC 1.2.4.1). Catalysed by pyruvate dehydrogenase E1 component subunit alpha: C0J00_09605; pyruvate dehydrogenase E1 component subunit beta: C0J00_09600.
3. [Dihydrolipoyllysine-residue acetyltransferase] S-acetyldihydrolipoyllysine => Acetyl-CoA + Enzyme N6-(dihydrolipoyl)lysine. Acetyl-CoA + Enzyme N6-(dihydrolipoyl)lysine <=> CoA + [Dihydrolipoyllysine-residue acetyltransferase] S-acetyldihydrolipoyllysine (R02569, EC 2.3.1.12). Catalysed by pyruvate dehydrogenase E2 component (dihydrolipoyllysine-residue acetyltransferase): C0J00_09595.
  Alternative to steps 1-3: Pyruvate => Acetyl-CoA. Pyruvate + CoA + NAD+ <=> Acetyl-CoA + CO2 + NADH + H+ (R00209, EC 1.2.1.104). Catalysed by pyruvate dehydrogenase E1 component subunit alpha: C0J00_09605; pyruvate dehydrogenase E1 component subunit beta: C0J00_09600; dihydrolipoyl dehydrogenase: lpdA (C0J00_09590); pyruvate dehydrogenase E2 component (dihydrolipoyllysine-residue acetyltransferase): C0J00_09595.
4. Enzyme N6-(dihydrolipoyl)lysine <=> Enzyme N6-(lipoyl)lysine. Enzyme N6-(dihydrolipoyl)lysine + NAD+ <=> Enzyme N6-(lipoyl)lysine + NADH + H+ (R07618, EC 1.8.1.4). Catalysed by dihydrolipoyl dehydrogenase: lpdA.

Further reactions
  Dihydrolipoylprotein => Enzyme N6-(dihydrolipoyl)lysine. Dihydrolipoylprotein + Lipoyl-carrier protein E2 <=> Glycine cleavage system H + Enzyme N6-(dihydrolipoyl)lysine (R12432, EC 2.3.1.204). Catalysed by lipoyl-[GcvH]:protein N-lipoyltransferase: C0J00_05170.
  Dihydrolipoylprotein <=> Lipoylprotein. Dihydrolipoylprotein + NAD+ <=> Lipoylprotein + NADH + H+ (R03815, EC 1.8.1.4). Catalysed by dihydrolipoyl dehydrogenase: lpdA.
  (R)-Lipoate => Lipoyl-AMP. ATP + (R)-Lipoate <=> Diphosphate + Lipoyl-AMP (R07770, EC 6.3.1.20). Catalysed by lipoate---protein ligase: C0J00_09585.
  Octanoic acid => [Lipoyl-carrier protein E2]-N6-octanoyl-L-lysine. ATP + Octanoic acid + Lipoyl-carrier protein E2 <=> [Lipoyl-carrier protein E2]-N6-octanoyl-L-lysine + AMP + Diphosphate (R12429, EC 6.3.1.20). Catalysed by lipoate---protein ligase: C0J00_09585.
  (R)-Lipoate => Lipoylprotein. ATP + (R)-Lipoate + Glycine cleavage system H <=> Lipoylprotein + AMP + Diphosphate (R12433, EC 6.3.1.20). Catalysed by lipoate---protein ligase: C0J00_09585.
  Dihydrolipoate => Dihydrolipoyl-AMP. ATP + Dihydrolipoate <=> Dihydrolipoyl-AMP + Diphosphate (R12434). Catalysed by lipoate---protein ligase: C0J00_09585.
  (R)-Lipoate => Enzyme N6-(lipoyl)lysine. ATP + (R)-Lipoate + Lipoyl-carrier protein E2 <=> Enzyme N6-(lipoyl)lysine + AMP + Diphosphate (R12449, EC 6.3.1.20). Catalysed by lipoate---protein ligase: C0J00_09585.

Modules complete in this genome
  Pyruvate oxidation, pyruvate => acetyl-CoA (M00307)
